Organism: Geodermatophilus obscurus DSM 43160. Proteins placed by automatic annotation (unreviewed entries).

Sub-pathway: 1,4-dihydroxy-2-naphthoate from chorismate
Step 2 of 7: 2-succinyl-5-enolpyruvyl-6-hydroxy-3-cyclohexene-1-carboxylic-acid synthase (EC 2.2.1.9). Genes: menD (Gobs_4562, D2SHF8)
  isochorismate + 2-oxoglutarate + H(+) = 5-enolpyruvoyl-6-hydroxy-2-succinyl-cyclohex-3-ene-1-carboxylate + CO2 [RHEA:25593]
Step 4 of 7: o-succinylbenzoate synthase (EC 4.2.1.113). Genes: menC (Gobs_4563, D2SHF9)
  (1R,6R)-6-hydroxy-2-succinyl-cyclohexa-2,4-diene-1-carboxylate = 2-succinylbenzoate + H2O [RHEA:10196]
Step 6 of 7: 1,4-dihydroxy-2-naphthoyl-CoA synthase (EC 4.1.3.36). Genes: menB (Gobs_0331, D2S516)
  2-succinylbenzoyl-CoA + H(+) = 1,4-dihydroxy-2-naphthoyl-CoA + H2O [RHEA:26562]

Pathway: 1,4-dihydroxy-2-naphthoate biosynthesis (quinol/quinone metabolism) in Geodermatophilus obscurus DSM 43160.
